Photosynthesis > photophosphorylation > photosystem II > PS-II complex > oxygen-evolving center (OEC) extrinsic components > component OEC23/PsbP
Davidia involucrata, MapMan bin assignment (PLAZA 5.0)

Identifier: 1.1.1.2.2.2
Parent bin: Photosynthesis > photophosphorylation > photosystem II > PS-II complex > oxygen-evolving center (OEC) extrinsic components

Genes assigned to this bin (1):
- Dinv20234
